Pentose phosphate pathway in Pseudidiomarina homiensis

Class: Carbohydrate degradation. Proteins placed by automatic annotation (unreviewed entries).

Sub-pathway: D-ribose 5-phosphate from D-ribulose 5-phosphate (non-oxidative stage)
Step 1 of 1: ribose-5-phosphate isomerase (EC 5.3.1.6). Genes: rpiA (CWI70_11220, A0A432XU93)
  aldehydo-D-ribose 5-phosphate = D-ribulose 5-phosphate [RHEA:14657]

Sub-pathway: D-ribulose 5-phosphate from D-glucose 6-phosphate (oxidative stage)
Step 1 of 3: glucose-6-phosphate dehydrogenase (NADP(+)) (EC 1.1.1.49); glucose-6-phosphate dehydrogenase [NAD(P)(+)] (EC 1.1.1.363). Genes: zwf (CWI70_01850, A0A432Y3M3)
  D-glucose 6-phosphate + NADP(+) = 6-phospho-D-glucono-1,5-lactone + NADPH + H(+) [RHEA:15841]
Step 2 of 3: 6-phosphogluconolactonase (EC 3.1.1.31). Genes: pgl (CWI70_01855, A0A432Y3M9)
  6-phospho-D-glucono-1,5-lactone + H2O = 6-phospho-D-gluconate + H(+) [RHEA:12556]
